Organism: Brevibacillus fortis. Proteins placed by automatic annotation (unreviewed entries).

Sub-pathway: L-glutamate from L-proline
Step 1 of 2: proline dehydrogenase (EC 1.5.5.2). Genes: C7R93_07720 (A0A2P7VE67)
  L-proline + a quinone = (S)-1-pyrroline-5-carboxylate + a quinol + H(+) [RHEA:23784]

Pathway: L-proline degradation into L-glutamate (amino-acid degradation) in Brevibacillus fortis.
